D-ribose degradation in Candidatus Xianfuyuplasma coldseepsis

Class: Carbohydrate metabolism. Proteins placed by automatic annotation (unreviewed entries).

Sub-pathway: D-ribose 5-phosphate from beta-D-ribopyranose
Step 2 of 2: ribokinase (EC 2.7.1.15). Genes: rbsK (G4Z02_00370, A0A7L7KNZ6)
  D-ribose + ATP = D-ribose 5-phosphate + ADP + H(+) [RHEA:13697]
